MapMan bin: DNA damage response > nucleotide excision repair (NER) > global genome nucleotide excision repair (GG-NER)
Species: Digitaria exilis
Database: MapMan bin assignment (PLAZA 5.0)
Identifier: 14.6.1
Parent bin: DNA damage response > nucleotide excision repair (NER)
Child terms with annotated genes: DNA damage response > nucleotide excision repair (NER) > global genome nucleotide excision repair (GG-NER) > multifunctional centrin (CEN1/2) (5); DNA damage response > nucleotide excision repair (NER) > global genome nucleotide excision repair (GG-NER) > DNA repair protein (XPC) (4); DNA damage response > nucleotide excision repair (NER) > global genome nucleotide excision repair (GG-NER) > UV-damaged DNA-binding protein (UV-DDB) heterodimer (4)

DNA damage response > nucleotide excision repair (NER) > global genome nucleotide excision repair (GG-NER) > multifunctional centrin (CEN1/2) (5):
- Dexi2A01G0033440
- Dexi2B01G0032210
- Dexi9A01G0024070
- Dexi9B01G0024070
- DexiUA01G0010340

DNA damage response > nucleotide excision repair (NER) > global genome nucleotide excision repair (GG-NER) > DNA repair protein (XPC) (4):
Dexi6A01G0013540, Dexi6A01G0013940, Dexi6B01G0011740, Dexi6B01G0012240

DNA damage response > nucleotide excision repair (NER) > global genome nucleotide excision repair (GG-NER) > UV-damaged DNA-binding protein (UV-DDB) heterodimer (4):
Dexi3A01G0014710 Dexi3B01G0014910 Dexi5A01G0007140 Dexi5B01G0007580
